Nucleotide excision repair - Populus alba (white poplar)
KEGG pathway palz03420
Organism: Populus alba (white poplar) (Eukaryotes > Plants > Eudicots > Willow family)
Projected from a reference pathway through KEGG orthologs, so not all of it need apply to this organism.
Class: Genetic Information Processing > Replication and repair

Nucleotide excision repair (NER) is a mechanism to recognize and repair bulky DNA damage caused by compounds, environmental carcinogens, and exposure to UV-light. In humans hereditary defects in the NER pathway are linked to at least three diseases: xeroderma pigmentosum (XP), Cockayne syndrome (CS), and trichothiodystrophy (TTD). The repair of damaged DNA involves at least 30 polypeptides within two different sub-pathways of NER known as transcription-coupled repair (TCR-NER) and global genome repair (GGR-NER). TCR refers to the expedited repair of lesions located in the actively transcribed strand of genes by RNA polymerase II (RNAP II). In GGR-NER the first step of damage recognition involves XPC-hHR23B complex together with XPE complex (in prokaryotes, uvrAB complex). The following steps of GGR-NER and TCR-NER are similar.

Genes:
118041492: cyclin-dependent kinase D-2-like [K02202; EC 2.7.11.22, 2.7.11.23]
118046299: cyclin-dependent kinase D-3-like [K02202; EC 2.7.11.22, 2.7.11.23]
118060100: DNA polymerase epsilon catalytic subunit A-like [K02324; EC 2.7.7.7]
118044334: DNA polymerase epsilon subunit B [K02325; EC 2.7.7.7]
118032352: DNA polymerase epsilon subunit 3 [K02326; EC 2.7.7.7]
118030574: DNA polymerase delta catalytic subunit [K02327; EC 2.7.7.7]
118052457: DNA polymerase delta small subunit isoform X1 [K02328]
118040956: DNA polymerase I A, chloroplastic/mitochondrial-like isoform X1 [K02335; EC 2.7.7.7]
118047427: DNA polymerase I A, chloroplastic/mitochondrial-like isoform X1 [K02335; EC 2.7.7.7]
118029905: DNA-directed RNA polymerase II subunit RPB1 [K03006; EC 2.7.7.6]
118028727: DNA-directed RNA polymerases I, II, and III subunit RPABC5 [K03007]
118048512: DNA-directed RNA polymerases I, II, and III subunit RPABC5 [K03007]
118027724: DNA-directed RNA polymerases II, IV and V subunit 11 [K03008]
118040720: DNA-directed RNA polymerases II, IV and V subunit 12 [K03009]
118047307: DNA-directed RNA polymerase II subunit RPB2 [K03010; EC 2.7.7.6]
118059182: DNA-directed RNA polymerases II, IV and V subunit 3 [K03011]
118036626: DNA-directed RNA polymerases IV and V subunit 4 isoform X2 [K03012]
118039207: DNA-directed RNA polymerase II subunit 4 [K03012]
118043597: DNA-directed RNA polymerase II subunit 4 [K03012]
118033306: DNA-directed RNA polymerase V subunit 5A [K03013]
118048013: DNA-directed RNA polymerases II and IV subunit 5A isoform X1 [K03013]
118061228: DNA-directed RNA polymerase V subunit 5A [K03013]
118056419: DNA-directed RNA polymerases II, IV and V subunit 6A [K03014]
118060543: DNA-directed RNA polymerases II, IV and V subunit 6A [K03014]
118063555: DNA-directed RNA polymerase II subunit RPB7 [K03015]
118040278: DNA-directed RNA polymerases II and V subunit 8A-like [K03016]
118042902: DNA-directed RNA polymerases II, IV and V subunit 8B isoform X2 [K03016]
118042903: DNA-directed RNA polymerases II, IV and V subunit 8B [K03016]
118043645: DNA-directed RNA polymerases II, IV and V subunit 8B [K03016]
118043670: DNA-directed RNA polymerases II and V subunit 8A-like [K03016]
118062472: DNA-directed RNA polymerases II, IV and V subunit 9A [K03017]
118040098: general transcription and DNA repair factor IIH subunit TFB1-1 [K03141]
118055142: LOW QUALITY PROTEIN: general transcription factor IIH subunit 2 [K03142]
118029317: general transcription and DNA repair factor IIH subunit TFB4 isoform X1 [K03143]
118047318: general transcription and DNA repair factor IIH subunit TFB2 isoform X1 [K03144]
118063537: DNA polymerase delta subunit 3 [K03504]
118053564: uncharacterized protein [K03505]
118034841: RING-box protein 1a-like [K03868; EC 2.3.2.32]
118037983: RING-box protein 1a [K03868; EC 2.3.2.32]
118048083: RING-box protein 1a-like [K03868; EC 2.3.2.32]
118047642: cyclin-H1-1 isoform X1 [K06634]
118028729: replication protein A 70 kDa DNA-binding subunit E [K07466]
118032990: DNA damage-binding protein 2 [K10140]
118036796: DNA excision repair protein ERCC-8 [K10570]
118050752: cullin-4-like [K10609]
118058355: cullin-4-like isoform X1 [K10609]
118056827: DNA damage-binding protein 1 [K10610]
118060085: replication protein A 14 kDa subunit B-like [K10740]
118034779: DNA ligase 1 [K10747; EC 6.5.1.1, 6.5.1.6, 6.5.1.7]
118046936: replication factor C subunit 1 [K10754]
118029312: replication factor C subunit 2 [K10755]
118063405: uncharacterized protein [K10756]
118049070: xeroderma pigmentosum group C-complementing protein [K10838]
118054697: ubiquitin receptor RAD23b [K10839]
118055986: ubiquitin receptor RAD23d isoform X1 [K10839]
118062154: DNA excision repair protein ERCC-6 [K10841]
118034394: uncharacterized protein [K10842]
118043908: uncharacterized protein isoform X1 [K10842]
118033724: general transcription and DNA repair factor IIH helicase subunit XPB1-like isoform X1 [K10843; EC 5.6.2.4]
118049210: general transcription and DNA repair factor IIH helicase subunit XPD [K10844; EC 5.6.2.3]
118036057: general transcription and DNA repair factor IIH subunit TFB5 [K10845]
118046109: DNA excision repair protein ERCC-5 [K10846]
118039172: DNA excision repair protein ERCC-4 [K10848; EC 3.1.-.-]
118051348: DNA excision repair protein ERCC-1 [K10849]
118041510: UV-stimulated scaffold protein A homolog [K23720]
